Protein neddylation in Glomus cerebriforme

Class: Protein modification. Proteins placed by automatic annotation (unreviewed entries).

Other members. Genes: C1645_777611 (A0A397SQW2), C1645_815935 (A0A397TMH9)
